Organism: Manihot esculenta
Source: CassavaCyc table of unknown date (computationally predicted pathway/genome database)

Steps:
1. glycine + a [glycine-cleavage complex H protein] N6-[(R)-lipoyl]-L-lysine + H+ <=> a [glycine-cleavage complex H protein] N6-aminomethyldihydrolipoyl-L-lysine + CO2 (EC 1.4.4.2)
   enzyme: glycine decarboxylase, encoded by Manes.16G080300, Manes.07G087900
   follows step 3
2. a [glycine-cleavage complex H protein] N6-aminomethyldihydrolipoyl-L-lysine + a tetrahydrofolate <=> a [glycine-cleavage complex H protein] N6-dihydrolipoyl-L-lysine + a 5,10-methylenetetrahydrofolate + ammonium (EC 2.1.2.10)
   enzyme: aminomethyltransferase, encoded by Manes.07G017700, Manes.17G025900, Manes.07G087900
3. a [glycine-cleavage complex H protein] N6-dihydrolipoyl-L-lysine + NAD+ <=> a [glycine-cleavage complex H protein] N6-[(R)-lipoyl]-L-lysine + NADH + H+ (EC 1.8.1.4)
   enzyme: H-Gcv-protein-(dihydrolipoyl)lysine:NAD+ oxidoreductase, encoded by Manes.07G087900, Manes.03G209100
   enzyme: dihydrolipoyl dehydrogenase, encoded by Manes.15G005700, Manes.03G202500

Genes (7): Manes.16G080300, Manes.07G087900, Manes.07G017700, Manes.17G025900, Manes.15G005700, Manes.03G209100, Manes.03G202500

This is the pathway glycine cleavage

Identifier: GLYCLEAV-PWY
Synonyms: glycine cleavage system; glycine decarboxylase complex; gcv system; glycine cleavage complex
Pathway class: Glycine Degradation
Evidence in the reference record: experimental

Summary (from the reference record of this pathway):
General Background 2-oxo acid dehydrogenase complexes convert 2-oxo acids to the corresponding acyl-CoA derivatives and produce NADH and CO2 in an irreversible reaction. Five members of this family are known at present, including the pyruvate dehydrogenase complex (PDHC), the 2-oxoglutarate dehydrogenase complex (OGDHC), the branched-chain α-keto acid dehydrogenase complex (BCDHC), the glycine cleavage complex (GDHC - this pathway), and the acetoin dehydrogenase complex (ADHC). They all function at strategic points in (usually aerobic) catabolic pathways and are subject to stringent control [PMID 9655933]. With the exception of GDHC, the 2-oxo acid dehydrogenase complexes share a common structure. They consist of three main components, namely a 2-oxo acid dehydrogenase (E1), a dihydrolipoamide acyltransferase (E2), and dihydrolipoamide dehydrogenase (E3). In Gram-positive bacteria and mitochondria, the E1 component is a heterodimer composed of two subunits, while in Gram-negative bacteria it is made of a single type of subunit. In all cases described so far, many copies of each subunit assemble to form the full complex. For example, the Escherichia coli K-12 pyruvate dehydrogenase comprises 24, 24, and 12 units of the E1, E2, and E3 components, respectively. The core of the complex is made of either 24 (Gram-negative bacteria) or 60 (mitochondria) E2 units, which contain the lipoyl active site in the form of lipoyllysine, as well as binding sites for the other two subunits. E1, which contains a thiamine diphosphate cofactor, catalyzes the binding of the 2-oxo acid to the lipoyl group of E2, which then transfers an acyl group (the nature of the acyl group depends on the particular enzyme) to coenzyme A, forming an acyl-CoA. During this transfer, the lipoyl group is reduced to dihydrolipoyl. E3 then transfers the protons to NAD, forming NADH and restoring the dihydrolipoyllysine group back to lipoyllysine. Cryoelectron microscopy of PDHC from Geobacillus stearothermophilus [PMID 12411477] and ox kidney [PMID 11752427] has revealed that the E2 inner core is surrounded by an outer shell of E1 and E3 components, with the lipoyl domains confined to the annular space between them where they must make successive journeys between the three types of active sites (E1-E3), which are physically far apart [PMID 12795594]. About This Pathway In eukaryotes the mitochondrial glycine cleavage complex (glycine decarboxylase complex) is a loosely-associated multienzyme complex that catalyzes the oxidative cleavage of glycine to carbon dioxide, ammonia, and a methylene group, in a multistep reaction (in [PMID 15791207]). The methylene group, carried by 5,10-methylenetetrahydropteroyl mono-L-glutamate, enters cellular one-carbon metabolism. In mammals, it is the primary pathway for glycine catabolism [PMID 6402507]. The glycine cleavage complex is composed of four different proteins: the P-protein (EC 1.4.4.2, glycine dehydrogenase (aminomethyl-transferring)); the T-protein (EC 2.1.2.10, aminomethyltransferase); the L-protein (EC 1.8.1.4, dihydrolipoyl dehydrogenase); and the H-protein (lipoyl-carrier protein, a non-enzyme that contains a lipoyl group that interacts successively with the three other components of the complex during the enzymatic reactions. The L-protein (also known as the E3 component) also participates in the pyruvate decarboxylation to acetyl CoA, the 2-oxoglutarate decarboxylation to succinyl-CoA, and the 2-oxoisovalerate decarboxylation to isobutanoyl-CoA multienzyme systems. In plants, this complex is known as the glycine decarboxylase complex and functions in photorespiration. Its components from the mitochondria of Pisum sativum (pea) leaf have been extensively studied [PMID 3080433] and reviewed in [PMID 11286922]. In vertebrates, the components of the glycine cleavage complex from Gallus gallus (chicken) have been well studied [PMID 1993704, 1526969, 1993703]. The glycine cleavage complex is also present in bacteria as shown here for the Escherichia coli glycine cleavage system [PMID 11495998]. In addition, components of the glycine cleavage complex have been characterized in archaea including the T-protein from Pyrococcus horikoshii [PMID 15272174] and the L-protein from halophilic archaebacteria [PMID 6426463, 8655478] (although the role of the L-protein in glycine metabolism in halophiles is unclear [PMID 8655478]). In yeast, studies have been done on the regulation of genes encoding components of the glycine cleavage complex [PMID 12702322]. In humans, non-ketotic hyperglycinemia results from deficiency-causing mutations in the genes encoding P-protein, or T-protein. This autosomal recessively inherited disorder results in accumulation of large amounts of glycine in body fluids such as plasma and cerebrospinal fluid, causing severe neurological symptoms [PMID 16450403] and in [PMID 16051266]. Mutations in gene DLD that encodes L-protein can result in lipoamide dehydrogenase deficiency, a disease with multiple physiological symptoms and significant morbidity [PMID 9934985]. Crystal structures of the components of the glycine cleavage complex have been determined from plant, animal, and bacterial sources. References include: P-protein [PMID 15791207], T-protein [PMID 15272174, 16051266], L-protein [PMID 10806386], and H-protein [PMID 10806386]. The reactions of the glycine cleavage complex are reversible, and also provide a route for glycine biosynthesis (see MetaCyc pathway glycine biosynthesis II).
